A KEGG organism pathway
Organism: Anaeromyxobacter dehalogenans 2CP-1 (Prokaryotes > Bacteria > Myxococcota > Anaeromyxobacter)
Projected from a reference pathway through KEGG orthologs, so not all of it need apply to this organism.

Reaction sequence 1
1. L-Glutamate => L-Glutamyl-tRNA(Glu). tRNA(Glu) + L-Glutamate + ATP <=> L-Glutamyl-tRNA(Glu) + Diphosphate + AMP (R05578, EC 6.1.1.17). Catalysed by glutamyl-tRNA synthetase: A2cp1_0317, A2cp1_1352.
2. L-Glutamyl-tRNA(Glu) => (S)-4-Amino-5-oxopentanoate. L-Glutamyl-tRNA(Glu) + NADPH + H+ <=> (S)-4-Amino-5-oxopentanoate + tRNA(Glu) + NADP+ (R04109, EC 1.2.1.70). Catalysed by glutamyl-tRNA reductase: A2cp1_1459, A2cp1_1969.
3. (S)-4-Amino-5-oxopentanoate => 5-Aminolevulinate. 5-Aminolevulinate <=> (S)-4-Amino-5-oxopentanoate (R02272, EC 5.4.3.8). Catalysed by glutamate-1-semialdehyde 2,1-aminomutase: A2cp1_4499.
4. 5-Aminolevulinate => Porphobilinogen. 2 5-Aminolevulinate <=> Porphobilinogen + 2 H2O (R00036, EC 4.2.1.24). Catalysed by porphobilinogen synthase: A2cp1_1503.
5. Porphobilinogen => Hydroxymethylbilane. 4 Porphobilinogen + H2O <=> Hydroxymethylbilane + 4 Ammonia (R00084, EC 2.5.1.61). Catalysed by hydroxymethylbilane synthase: A2cp1_1460.
6. Hydroxymethylbilane => Uroporphyrinogen III. Hydroxymethylbilane <=> Uroporphyrinogen III + H2O (R03165, EC 4.2.1.75). Catalysed by uroporphyrinogen-III synthase: A2cp1_1461.
7. Uroporphyrinogen III => Coproporphyrinogen III. Uroporphyrinogen III <=> Coproporphyrinogen III + 4 CO2 (R03197, EC 4.1.1.37). Catalysed by uroporphyrinogen decarboxylase: A2cp1_1216.
8. Coproporphyrinogen III => Protoporphyrinogen IX. Coproporphyrinogen III + Oxygen <=> Protoporphyrinogen IX + 2 CO2 + 2 H2O (R03220, EC 1.3.3.3). Catalysed by coproporphyrinogen III oxidase: A2cp1_1949. Alternatively: Coproporphyrinogen III + 2 S-Adenosyl-L-methionine <=> Protoporphyrinogen IX + 2 CO2 + 2 L-Methionine + 2 5'-Deoxyadenosine (R06895, EC 1.3.98.3). Catalysed by oxygen-independent coproporphyrinogen III oxidase: A2cp1_1217.
9. Protoporphyrinogen IX => Protoporphyrin. Protoporphyrinogen IX + 3 Oxygen <=> Protoporphyrin + 3 Hydrogen peroxide (R03222, EC 1.3.3.4). Catalysed by protoporphyrinogen/coproporphyrinogen III oxidase: A2cp1_0611.
10. Protoporphyrin => Heme. Protoporphyrin + Fe2+ <=> Heme + 2 H+ (R00310, EC 4.98.1.1). Catalysed by protoporphyrin/coproporphyrin ferrochelatase: A2cp1_1218.

Reaction sequence 2
1. L-Glutamyl-tRNA(Glu) => (S)-4-Amino-5-oxopentanoate. Reaction R04109 (A2cp1_1459, A2cp1_1969), as in step 2 of reaction sequence 1.
2. (S)-4-Amino-5-oxopentanoate => 5-Aminolevulinate. Reaction R02272 (A2cp1_4499), as in step 3 of reaction sequence 1.
3. 5-Aminolevulinate => Porphobilinogen. Reaction R00036 (A2cp1_1503), as in step 4 of reaction sequence 1.
4. Porphobilinogen => Hydroxymethylbilane. Reaction R00084 (A2cp1_1460), as in step 5 of reaction sequence 1.
5. Hydroxymethylbilane => Uroporphyrinogen III. Reaction R03165 (A2cp1_1461), as in step 6 of reaction sequence 1.
6. Uroporphyrinogen III => Precorrin 2. 2 S-Adenosyl-L-methionine + Uroporphyrinogen III <=> 2 S-Adenosyl-L-homocysteine + Precorrin 2 (R03194, EC 2.1.1.107). Catalysed by uroporphyrin-III C-methyltransferase / precorrin-2 dehydrogenase / sirohydrochlorin ferrochelatase: A2cp1_3345.
7. Precorrin 2 => Sirohydrochlorin. Precorrin 2 + NAD+ <=> Sirohydrochlorin + NADH + H+ (R03947, EC 1.3.1.76). Catalysed by uroporphyrin-III C-methyltransferase / precorrin-2 dehydrogenase / sirohydrochlorin ferrochelatase: A2cp1_3345.
8. Sirohydrochlorin => Siroheme. Siroheme + 2 H+ <=> Fe2+ + Sirohydrochlorin (R02864, EC 4.99.1.4). Catalysed by uroporphyrin-III C-methyltransferase / precorrin-2 dehydrogenase / sirohydrochlorin ferrochelatase: A2cp1_3345.

Reaction sequence 3 (genes listed for only part of it)
1. L-Glutamyl-tRNA(Glu) => (S)-4-Amino-5-oxopentanoate. Reaction R04109 (A2cp1_1459, A2cp1_1969), as in step 2 of reaction sequence 1.
2. (S)-4-Amino-5-oxopentanoate => 5-Aminolevulinate. Reaction R02272 (A2cp1_4499), as in step 3 of reaction sequence 1.
3. 5-Aminolevulinate => Porphobilinogen. Reaction R00036 (A2cp1_1503), as in step 4 of reaction sequence 1.
4. Porphobilinogen => Hydroxymethylbilane. Reaction R00084 (A2cp1_1460), as in step 5 of reaction sequence 1.
5. Hydroxymethylbilane => Uroporphyrinogen III. Reaction R03165 (A2cp1_1461), as in step 6 of reaction sequence 1.
6. Uroporphyrinogen III => Coproporphyrinogen III. Reaction R03197 (A2cp1_1216), as in step 7 of reaction sequence 1.
7. Coproporphyrinogen III => Coproporphyrin III. Coproporphyrinogen III + 3 Oxygen <=> Coproporphyrin III + 3 Hydrogen peroxide (R04178, EC 1.3.3.15). Catalysed by protoporphyrinogen/coproporphyrinogen III oxidase: A2cp1_0611.
8. Coproporphyrin III => Fe-coproporphyrin III. Fe-coproporphyrin III + 2 H+ <=> Coproporphyrin III + Fe2+ (R11329, EC 4.99.1.9). Catalysed by protoporphyrin/coproporphyrin ferrochelatase: A2cp1_1218.
9. Fe-coproporphyrin III => Heme. Reaction R11522. No gene is listed for this step.

Further reactions
  Cob(II)yrinate a,c diamide => Adenosyl cobyrinate a,c diamide. 2 ATP + 2 Cob(II)yrinate a,c diamide + [Reduced NADPH---hemoprotein reductase] <=> 2 Triphosphate + 2 Adenosyl cobyrinate a,c diamide + [Oxidized NADPH---hemoprotein reductase] (R12184, EC 2.5.1.17). Catalysed by cob(I)alamin adenosyltransferase: A2cp1_3628.
  Cob(I)yrinate a,c diamide => Adenosyl cobyrinate a,c diamide. Cob(I)yrinate a,c diamide + ATP <=> Adenosyl cobyrinate a,c diamide + Triphosphate (R05220, EC 2.5.1.17). Catalysed by cob(I)alamin adenosyltransferase: A2cp1_3628.
  Uroporphyrinogen I => Coproporphyrinogen I. Uroporphyrinogen I <=> Coproporphyrinogen I + 4 CO2 (R04972, EC 4.1.1.37). Catalysed by uroporphyrinogen decarboxylase: A2cp1_1216.
  Fe2+ => Fe3+. Oxygen + 4 Fe2+ + 4 H+ <=> 4 Fe3+ + 2 H2O (R00078, EC 1.16.3.1). Catalysed by bacterioferritin: A2cp1_0213.
  Heme => Heme O. Heme + H2O + trans,trans-Farnesyl diphosphate <=> Heme O + Diphosphate (R07411, EC 2.5.1.141). Catalysed by heme o synthase: A2cp1_0952.
  Heme O => Heme A. Heme O + H2O + 2 Acceptor <=> Heme A + 2 Reduced acceptor (R07412, EC 1.17.99.9). Catalysed by heme a synthase: A2cp1_0224.
  Heme => Biliverdin-IX-delta + Fe2+. Heme + 3 Reduced acceptor + 3 Oxygen <=> Biliverdin-IX-delta + CO + Fe2+ + 3 Acceptor + 3 H2O (R11816, EC 1.14.99.58). Catalysed by heme oxygenase (biliverdin-IX-beta and delta-forming): A2cp1_0907.
  Heme => Biliverdin-IX-beta + Fe2+. Heme + 3 Reduced acceptor + 3 Oxygen <=> Biliverdin-IX-beta + CO + Fe2+ + 3 Acceptor + 3 H2O (R11817, EC 1.14.99.58). Catalysed by heme oxygenase (biliverdin-IX-beta and delta-forming): A2cp1_0907.
  Cob(I)alamin => Cobamide coenzyme. ATP + Cob(I)alamin <=> Triphosphate + Cobamide coenzyme (R01492, EC 2.5.1.17). Catalysed by cob(I)alamin adenosyltransferase: A2cp1_3628.
  Cobinamide => Adenosyl cobinamide. ATP + Cobinamide <=> Triphosphate + Adenosyl cobinamide (R07268, EC 2.5.1.17). Catalysed by cob(I)alamin adenosyltransferase: A2cp1_3628.

Name of this pathway: Porphyrin metabolism - Anaeromyxobacter dehalogenans 2CP-1
KEGG pathway acp00860
Class: Metabolism > Metabolism of cofactors and vitamins

Modules complete in this genome
  Heme biosynthesis, plants and bacteria, glutamate => heme (M00121)
  Siroheme biosynthesis, glutamyl-tRNA => siroheme (M00846)
